# Cell wall organisation > lignin > monolignol biosynthesis > caffeoyl-CoA 3-O-methyltransferase (CCoA-OMT)

Organism: Zea mays
Source: MapMan bin assignment (MapMan store resource 537)

Genes assigned to this bin (4):
CCOAOMT2, LOC100193609, LOC100286151, LOC107282093

Identifier: 21.6.1.4
Parent bin: Cell wall organisation > lignin > monolignol biosynthesis
